A KEGG organism pathway
Organism: Flavobacterium soyae (Prokaryotes > Bacteria > Bacteroidota > Flavobacterium)
The steps and any description are KEGG's general ones. This genome's genes are matched to them by orthology.
Only part of this genome's gene assignments is listed here.

## Reactions
Isochorismate => 2-Succinyl-5-enolpyruvyl-6-hydroxy-3-cyclohexene-1-carboxylate. Isochorismate + 2-Oxoglutarate <=> 2-Succinyl-5-enolpyruvyl-6-hydroxy-3-cyclohexene-1-carboxylate + CO2 (R08165, EC 2.2.1.9). Catalysed by 2-succinyl-5-enolpyruvyl-6-hydroxy-3-cyclohexene-1-carboxylate synthase: menD (AABD74_16620).
2-Methoxy-6-all-trans-polyprenyl-1,4-benzoquinol => 5-Methoxy-2-methyl-3-(all-trans-polyprenyl)benzene-1,4-diol. S-Adenosyl-L-methionine + 2-Methoxy-6-all-trans-polyprenyl-1,4-benzoquinol <=> S-Adenosyl-L-homocysteine + 5-Methoxy-2-methyl-3-(all-trans-polyprenyl)benzene-1,4-diol (R09737, EC 2.1.1.201). Catalysed by demethylmenaquinone methyltransferase / 2-methoxy-6-polyprenyl-1,4-benzoquinol methylase: ubiE (AABD74_07135).
1,4-Dihydroxy-2-naphthoate + all-trans-Polyprenyl diphosphate => Demethylmenaquinol. all-trans-Polyprenyl diphosphate + 1,4-Dihydroxy-2-naphthoate <=> Demethylmenaquinol + Diphosphate + CO2 (R10757, EC 2.5.1.74). Catalysed by 1,4-dihydroxy-2-naphthoate polyprenyltransferase: menA (AABD74_16600).
Demethylmenaquinol => Menaquinol. Demethylmenaquinol + S-Adenosyl-L-methionine <=> Menaquinol + S-Adenosyl-L-homocysteine (R09736, EC 2.1.1.163). Catalysed by demethylmenaquinone methyltransferase / 2-methoxy-6-polyprenyl-1,4-benzoquinol methylase: ubiE.
2-Polyprenyl-6-methoxy-1,4-benzoquinone + S-Adenosyl-L-methionine <=> 2-Polyprenyl-3-methyl-6-methoxy-1,4-benzoquinone + S-Adenosyl-L-homocysteine (R08774). Catalysed by demethylmenaquinone methyltransferase / 2-methoxy-6-polyprenyl-1,4-benzoquinol methylase: ubiE.

The pathway described above: Ubiquinone and other terpenoid-quinone biosynthesis - Flavobacterium soyae
KEGG pathway fsf00130
Class: Metabolism > Metabolism of cofactors and vitamins

Ubiquinone (UQ), also called coenzyme Q, and plastoquinone (PQ) are electron carriers in oxidative phosphorylation and photosynthesis, respectively. The quinoid nucleus of ubiquinone is derived from the shikimate pathway; 4-hydroxybenzoate is directly formed from chorismate in bacteria, while it can be formed from either chorismate or tyrosine in yeast. The following biosynthesis of terpenoid moiety involves reactions of prenylation, decarboxylation, and three hydroxylations alternating with three methylations. The order of these reactions are somewhat different between bacteria and yeast. Phylloquinone (vitamin K1), menaquinone (vitamin K2), and tocopherol (vitamin E) are fat-soluble vitamins. Phylloquinone is a compound present in all photosynthetic plants serving as a cofactor for photosystem I-mediated electron transport. Menaquinone is an obligatory component of the electron-transfer pathway in bacteria.
